Organism: Candidatus Pantoea soli. Proteins placed by automatic annotation (unreviewed entries).

Member: 6-carboxytetrahydropterin synthase (EC 4.1.2.50). Genes: queD (D8B20_13600, A0A518XF87), D8B20_20825 (A0A518XJL5)
  7,8-dihydroneopterin 3'-triphosphate + H2O = 6-carboxy-5,6,7,8-tetrahydropterin + triphosphate + acetaldehyde + 2 H(+) [RHEA:27966]
Member: 7-carboxy-7-deazaguanine synthase (EC 4.3.99.3). Genes: queE (D8B20_13610, A0A518XFA9)
  6-carboxy-5,6,7,8-tetrahydropterin + H(+) = 7-carboxy-7-carbaguanine + NH4(+) [RHEA:27974]
Member: 7-cyano-7-deazaguanine synthase (EC 6.3.4.20). Genes: queC (D8B20_04610, A0A518XAK0)
  7-carboxy-7-carbaguanine + NH4(+) + 2 ATP = 7-cyano-7-carbaguanine + 2 AMP + 2 diphosphate + 2 H(+) [RHEA:27982]

Pathway: 7-cyano-7-deazaguanine biosynthesis (purine metabolism) in Candidatus Pantoea soli.
